1,4-dihydroxy-2-naphthoate biosynthesis in Flavobacterium cyanobacteriorum

Class: Quinol/quinone metabolism. Proteins placed by automatic annotation (unreviewed entries).

Sub-pathway: 1,4-dihydroxy-2-naphthoate from chorismate
Step 2 of 7: 2-succinyl-5-enolpyruvyl-6-hydroxy-3-cyclohexene-1-carboxylic-acid synthase (EC 2.2.1.9). Genes: menD (CHU92_08625, A0A255Z8L4)
  isochorismate + 2-oxoglutarate + H(+) = 5-enolpyruvoyl-6-hydroxy-2-succinyl-cyclohex-3-ene-1-carboxylate + CO2 [RHEA:25593]
Step 6 of 7: 1,4-dihydroxy-2-naphthoyl-CoA synthase (EC 4.1.3.36). Genes: menB (CHU92_07225, A0A255Z948)
  2-succinylbenzoyl-CoA + H(+) = 1,4-dihydroxy-2-naphthoyl-CoA + H2O [RHEA:26562]
